Cell Envelope Biosynthesis in Spirosoma luteum DSM 19990
Subsystem of EMBL GEMs Spirosoma luteum DSM 19990, a genome-scale metabolic model of Spirosoma luteum DSM 19990. It holds 119 reactions and 47 genes.
The model file names no subsystems; reactions are grouped by the subsystem or pathway that their identifiers have in BiGG, VMH, KEGG or MetaCyc, so a group may be only a fragment of its pathway.

1. 3-oxoacyl-[acyl-carrier-protein] reductase (n-C4:0), EC 1.1.1.100
   Acetoacetyl-ACP + H+ + NADPH <=> (3R)-3-Hydroxyacyl-[acyl-carrier protein] + NADP+  (cytosol)
   Genes: WP_018618180.1 or WP_018621288.1 or WP_018621793.1 or WP_018622547.1

2. 3-hydroxyacyl-[acyl-carrier-protein] dehydratase (n-C4:0), EC 4.2.1.58
   (3R)-3-Hydroxyacyl-[acyl-carrier protein] => But-2-enoyl-[acyl-carrier protein] + H2O  (cytosol)

3. Enoyl-[acyl-carrier-protein] reductase (NADH) (n-C4:0), EC 2.3.1.-
   But-2-enoyl-[acyl-carrier protein] + H+ + NADH => Butyryl-ACP (n-C4:0ACP) + NAD+  (cytosol)
   Genes: WP_018618324.1

4. 3-oxoacyl-[acyl-carrier-protein] synthase (n-C6:0), EC 2.3.1.86
   Butyryl-ACP (n-C4:0ACP) + H+ + Malonyl-[acyl-carrier protein] => 3-Oxohexanoyl-[acyl-carrier protein] + Acyl carrier protein + CO2  (cytosol)
   Genes: WP_018617631.1 or WP_018617788.1 or WP_018618829.1

5. 3-oxoacyl-[acyl-carrier-protein] reductase (n-C6:0), EC 2.3.1.86
   3-Oxohexanoyl-[acyl-carrier protein] + H+ + NADPH <=> (R)-3-Hydroxyhexanoyl-[acyl-carrier protein] + NADP+  (cytosol)
   Genes: WP_018618180.1 or WP_018621288.1 or WP_018621793.1 or WP_018622547.1

6. 3-hydroxyacyl-[acyl-carrier-protein] dehydratase (n-C6:0), EC 4.2.1.59
   (R)-3-Hydroxyhexanoyl-[acyl-carrier protein] => H2O + Trans-Hex-2-enoyl-[acyl-carrier protein]  (cytosol)

7. Enoyl-[acyl-carrier-protein] reductase (NADH) (n-C6:0), EC 2.3.1.-
   H+ + NADH + Trans-Hex-2-enoyl-[acyl-carrier protein] => Hexanoyl-ACP (n-C6:0ACP) + NAD+  (cytosol)
   Genes: WP_018618324.1

8. 3-oxoacyl-[acyl-carrier-protein] synthase (n-C8:0), EC 2.3.1.86
   H+ + Hexanoyl-ACP (n-C6:0ACP) + Malonyl-[acyl-carrier protein] => 3-Oxooctanoyl-[acyl-carrier protein] + Acyl carrier protein + CO2  (cytosol)
   Genes: WP_018617631.1 or WP_018617788.1 or WP_018618829.1

9. 3-oxoacyl-[acyl-carrier-protein] reductase (n-C8:0), EC 2.3.1.86
   3-Oxooctanoyl-[acyl-carrier protein] + H+ + NADPH <=> (R)-3-Hydroxyoctanoyl-[acyl-carrier protein] + NADP+  (cytosol)
   Genes: WP_018618180.1 or WP_018621288.1 or WP_018621793.1 or WP_018622547.1

10. 3-hydroxyacyl-[acyl-carrier-protein] dehydratase (n-C8:0), EC 4.2.1.59
   (R)-3-Hydroxyoctanoyl-[acyl-carrier protein] => H2O + Trans-Oct-2-enoyl-[acyl-carrier protein]  (cytosol)

11. Enoyl-[acyl-carrier-protein] reductase (NADH) (n-C8:0), EC 2.3.1.-
   H+ + NADH + Trans-Oct-2-enoyl-[acyl-carrier protein] => NAD+ + Octanoyl-ACP (n-C8:0ACP)  (cytosol)
   Genes: WP_018618324.1

12. 3-oxoacyl-[acyl-carrier-protein] synthase (n-C10:0), EC 2.3.1.86
   H+ + Malonyl-[acyl-carrier protein] + Octanoyl-ACP (n-C8:0ACP) => 3-Oxodecanoyl-[acyl-carrier protein] + Acyl carrier protein + CO2  (cytosol)
   Genes: WP_018617631.1 or WP_018617788.1 or WP_018618829.1

13. 3-oxoacyl-[acyl-carrier-protein] reductase (n-C10:0), EC 2.3.1.86
   3-Oxodecanoyl-[acyl-carrier protein] + H+ + NADPH <=> (R)-3-Hydroxydecanoyl-[acyl-carrier protein] + NADP+  (cytosol)
   Genes: WP_018618180.1 or WP_018621288.1 or WP_018621793.1 or WP_018622547.1

14. 3-hydroxyacyl-[acyl-carrier-protein] dehydratase (n-C10:0), EC 4.2.1.59
   (R)-3-Hydroxydecanoyl-[acyl-carrier protein] => H2O + Trans-Dec-2-enoyl-[acyl-carrier protein]  (cytosol)

15. Enoyl-[acyl-carrier-protein] reductase (NADH) (n-C10:0), EC 2.3.1.-
   H+ + NADH + Trans-Dec-2-enoyl-[acyl-carrier protein] => Decanoyl-ACP (n-C10:0ACP) + NAD+  (cytosol)
   Genes: WP_018618324.1

16. 3-oxoacyl-[acyl-carrier-protein] synthase (n-C12:0), EC 2.3.1.86
   Decanoyl-ACP (n-C10:0ACP) + H+ + Malonyl-[acyl-carrier protein] => 3-Oxododecanoyl-[acyl-carrier protein] + Acyl carrier protein + CO2  (cytosol)
   Genes: WP_018617631.1 or WP_018617788.1 or WP_018618829.1

17. 3-oxoacyl-[acyl-carrier-protein] reductase (n-C12:0), EC 2.3.1.86
   3-Oxododecanoyl-[acyl-carrier protein] + H+ + NADPH <=> (R)-3-Hydroxydodecanoyl-[acyl-carrier protein] + NADP+  (cytosol)
   Genes: WP_018618180.1 or WP_018621288.1 or WP_018621793.1 or WP_018622547.1

18. 3-hydroxyacyl-[acyl-carrier-protein] dehydratase (n-C12:0), EC 4.2.1.59
   (R)-3-Hydroxydodecanoyl-[acyl-carrier protein] => H2O + Trans-Dodec-2-enoyl-[acyl-carrier protein]  (cytosol)

19. Enoyl-[acyl-carrier-protein] reductase (NADH) (n-C12:0), EC 2.3.1.-
   H+ + NADH + Trans-Dodec-2-enoyl-[acyl-carrier protein] => Dodecanoyl-ACP (n-C12:0ACP) + NAD+  (cytosol)
   Genes: WP_018618324.1

20. 3-oxoacyl-[acyl-carrier-protein] synthase (n-C14:0), EC 2.3.1.86
   Dodecanoyl-ACP (n-C12:0ACP) + H+ + Malonyl-[acyl-carrier protein] => 3-Oxotetradecanoyl-[acyl-carrier protein] + Acyl carrier protein + CO2  (cytosol)
   Genes: WP_018617631.1 or WP_018617788.1 or WP_018618829.1

21. 3-oxoacyl-[acyl-carrier-protein] reductase (n-C14:0), EC 2.3.1.86
   3-Oxotetradecanoyl-[acyl-carrier protein] + H+ + NADPH <=> (R)-3-Hydroxytetradecanoyl-[acyl-carrier protein] + NADP+  (cytosol)
   Genes: WP_018618180.1 or WP_018621288.1 or WP_018621793.1 or WP_018622547.1

22. 3-hydroxyacyl-[acyl-carrier-protein] dehydratase (n-C14:0), EC 4.2.1.59
   (R)-3-Hydroxytetradecanoyl-[acyl-carrier protein] => H2O + Trans-Tetradec-2-enoyl-[acyl-carrier protein]  (cytosol)

23. Enoyl-[acyl-carrier-protein] reductase (NADH) (n-C14:0), EC 2.3.1.-
   H+ + NADH + Trans-Tetradec-2-enoyl-[acyl-carrier protein] => Myristoyl-ACP (n-C14:0ACP) + NAD+  (cytosol)
   Genes: WP_018618324.1

24. 3-oxoacyl-[acyl-carrier-protein] synthase (n-C16:0), EC 2.3.1.86
   H+ + Malonyl-[acyl-carrier protein] + Myristoyl-ACP (n-C14:0ACP) => 3-Oxohexadecanoyl-[acyl-carrier protein] + Acyl carrier protein + CO2  (cytosol)
   Genes: WP_018617631.1 or WP_018617788.1 or WP_018618829.1

25. 3-oxoacyl-[acyl-carrier-protein] reductase (n-C16:0), EC 2.3.1.86
   3-Oxohexadecanoyl-[acyl-carrier protein] + H+ + NADPH <=> R-3-hydroxypalmitoyl-[acyl-carrier protein] + NADP+  (cytosol)
   Genes: WP_018618180.1 or WP_018621288.1 or WP_018621793.1 or WP_018622547.1

26. 3-hydroxyacyl-[acyl-carrier-protein] dehydratase (n-C16:0), EC 4.2.1.59
   R-3-hydroxypalmitoyl-[acyl-carrier protein] => H2O + Trans-Hexadec-2-enoyl-[acyl-carrier protein]  (cytosol)

27. Enoyl-[acyl-carrier-protein] reductase (NADH) (n-C16:0), EC 1.3.1.9
   H+ + NADH + Trans-Hexadec-2-enoyl-[acyl-carrier protein] => NAD+ + Palmitoyl-ACP (n-C16:0ACP)  (cytosol)
   Genes: WP_018618324.1

28. 3-oxoacyl-[acyl-carrier-protein] synthase (n-C18:0), EC 2.3.1.41
   H+ + Malonyl-[acyl-carrier protein] + Palmitoyl-ACP (n-C16:0ACP) => 3-Oxooctadecanoyl-[acyl-carrier protein] + Acyl carrier protein + CO2  (cytosol)
   Genes: WP_018617631.1 or WP_018617788.1 or WP_018618829.1

29. 3-oxoacyl-[acyl-carrier-protein] reductase (n-C18:0), EC 1.1.1.100
   3-Oxooctadecanoyl-[acyl-carrier protein] + H+ + NADPH <=> (R)-3-Hydroxyoctadecanoyl-[acyl-carrier protein] + NADP+  (cytosol)
   Genes: WP_018618180.1 or WP_018621288.1 or WP_018621793.1 or WP_018622547.1

30. 3-hydroxyacyl-[acyl-carrier-protein] dehydratase (n-C18:0), EC 4.2.1.61
   (R)-3-Hydroxyoctadecanoyl-[acyl-carrier protein] => H2O + Trans-octadec-2-enoyl-[acyl-carrier protein]  (cytosol)

31. Enoyl-[acyl-carrier-protein] reductase (NADH) (n-C18:0), EC 1.3.1.9
   H+ + NADH + Trans-octadec-2-enoyl-[acyl-carrier protein] => NAD+ + Octadecanoyl-ACP (n-C18:0ACP)  (cytosol)
   Genes: WP_018618324.1

32. Enoyl-[acyl-carrier-protein] reductase (NADPH) (n-C18:0), EC 1.3.1.10
   H+ + NADPH + Trans-octadec-2-enoyl-[acyl-carrier protein] => NADP+ + Octadecanoyl-ACP (n-C18:0ACP)  (cytosol)
   Genes: WP_018618324.1

33. Acyl-[acyl-carrier-protein] synthetase (n-C14:0), EC 6.2.1.20
   Acyl carrier protein + ATP + Tetradecanoate (n-C14:0) => AMP + Myristoyl-ACP (n-C14:0ACP) + Diphosphate  (cytosol)
   Genes: WP_018622815.1

34. Fatty-acyl-ACP hydrolase, EC 3.1.2.14
   H2O + Myristoyl-ACP (n-C14:0ACP) => Acyl carrier protein + H+ + Tetradecanoate (n-C14:0)  (cytosol)
   Genes: WP_018620845.1

35. Acyl-[acyl-carrier-protein] synthetase  (n-C14:1), EC 6.2.1.20
   Acyl carrier protein + ATP + Tetradecenoate (n-C14:1) => AMP + Diphosphate + Cis-tetradec-7-enoyl-[acyl-carrier protein] (n-C14:1)  (cytosol)
   Genes: WP_018622815.1

36. 3-oxoacyl-[acyl-carrier-protein] synthase (n-C16:1), EC 2.3.1.41
   H+ + Malonyl-[acyl-carrier protein] + Cis-tetradec-7-enoyl-[acyl-carrier protein] (n-C14:1) => 3-oxo-cis-palm-9-eoyl-[acyl-carrier protein] + Acyl carrier protein + CO2  (cytosol)
   Genes: WP_018617631.1 or WP_018617788.1 or WP_018618829.1

37. 3-oxoacyl-[acyl-carrier-protein] reductase (n-C16:1), EC 1.1.1.100
   3-oxo-cis-palm-9-eoyl-[acyl-carrier protein] + H+ + NADPH => (R)-3-hydroxy-cis-palm-9-eoyl-[acyl-carrier protein] + NADP+  (cytosol)
   Genes: WP_018618180.1 or WP_018621288.1 or WP_018621793.1 or WP_018622547.1

38. 3-hydroxyacyl-[acyl-carrier-protein] dehydratase (n-C16:1), EC 4.2.1.61
   (R)-3-hydroxy-cis-palm-9-eoyl-[acyl-carrier protein] => H2O + Trans-3-cis-9-palmitoleoyl-[acyl-carrier protein]  (cytosol)

39. Enoyl-[acyl-carrier-protein] reductase (NADH) (n-C16:1), EC 1.3.1.9
   H+ + NADH + Trans-3-cis-9-palmitoleoyl-[acyl-carrier protein] => Cis-hexadec-9-enoyl-[acyl-carrier protein] (n-C16:1) + NAD+  (cytosol)
   Genes: WP_018618324.1

40. 3-oxoacyl-[acyl-carrier-protein] synthase (n-C18:1), EC 2.3.1.179
   H+ + Cis-hexadec-9-enoyl-[acyl-carrier protein] (n-C16:1) + Malonyl-[acyl-carrier protein] => 3-oxo-cis-vacc-11-enoyl-[acyl-carrier protein] + Acyl carrier protein + CO2  (cytosol)
   Genes: WP_018617631.1 or WP_018617788.1 or WP_018618829.1

41. 3-oxoacyl-[acyl-carrier-protein] reductase (n-C18:1), EC 1.1.1.100
   3-oxo-cis-vacc-11-enoyl-[acyl-carrier protein] + H+ + NADPH => (R)-3-hydroxy-cis-vacc-11-enoyl-[acyl-carrier protein] + NADP+  (cytosol)
   Genes: WP_018618180.1 or WP_018621288.1 or WP_018621793.1 or WP_018622547.1

42. 3-hydroxyacyl-[acyl-carrier-protein] dehydratase (n-C18:1), EC 4.2.1.61
   (R)-3-hydroxy-cis-vacc-11-enoyl-[acyl-carrier protein] => H2O + Trans-3-cis-11-vacceoyl-[acyl-carrier protein]  (cytosol)

43. Enoyl-[acyl-carrier-protein] reductase (NADH) (n-C18:1), EC 1.3.1.9
   H+ + NADH + Trans-3-cis-11-vacceoyl-[acyl-carrier protein] => NAD+ + Cis-octadec-11-enoyl-[acyl-carrier protein] (n-C18:1)  (cytosol)
   Genes: WP_018618324.1

44. Enoyl-[acyl-carrier-protein] reductase (NADPH) (n-C18:1), EC 1.3.1.10
   H+ + NADPH + Trans-3-cis-11-vacceoyl-[acyl-carrier protein] => NADP+ + Cis-octadec-11-enoyl-[acyl-carrier protein] (n-C18:1)  (cytosol)
   Genes: WP_018618324.1

45. Acyl-[acyl-carrier-protein] synthetase  (n-C16:0), EC 6.2.1.20
   Acyl carrier protein + ATP + Hexadecanoate (n-C16:0) => AMP + Palmitoyl-ACP (n-C16:0ACP) + Diphosphate  (cytosol)
   Genes: WP_018622815.1

46. Fatty-acyl-ACP hydrolase, EC 3.1.2.14
   H2O + Palmitoyl-ACP (n-C16:0ACP) => Acyl carrier protein + H+ + Hexadecanoate (n-C16:0)  (cytosol)
   Genes: WP_018620845.1

47. Acyl-[acyl-carrier-protein] synthetase  (n-C16:1)
   Acyl carrier protein + ATP + Hexadecenoate (n-C16:1) => AMP + Cis-hexadec-9-enoyl-[acyl-carrier protein] (n-C16:1) + Diphosphate  (cytosol)
   Genes: WP_018622815.1

48. Fatty-acyl-ACP hydrolase, EC 3.1.2.14
   H2O + Cis-hexadec-9-enoyl-[acyl-carrier protein] (n-C16:1) => Acyl carrier protein + H+ + Hexadecenoate (n-C16:1)  (cytosol)
   Genes: WP_018620845.1

49. Acyl-[acyl-carrier-protein] synthetase  (n-C18:1)
   Acyl carrier protein + ATP + Octadecenoate (n-C18:1) => AMP + Cis-octadec-11-enoyl-[acyl-carrier protein] (n-C18:1) + Diphosphate  (cytosol)
   Genes: WP_018622815.1

50. Acyl-[acyl-carrier-protein] synthetase  (n-C18:0), EC 6.2.1.20
   Acyl carrier protein + ATP + Octadecanoate (n-C18:0) => AMP + Octadecanoyl-ACP (n-C18:0ACP) + Diphosphate  (cytosol)
   Genes: WP_018622815.1

51. Acyl-[acyl-carrier-protein] synthetase  (n-C12:0), EC 6.2.1.
   Acyl carrier protein + ATP + Dodecanoate (n-C12:0) => AMP + Dodecanoyl-ACP (n-C12:0ACP) + Diphosphate  (cytosol)
   Genes: WP_018622815.1

52. Fatty-acyl-ACP hydrolase, EC 3.1.2.21
   Dodecanoyl-ACP (n-C12:0ACP) + H2O => Acyl carrier protein + Dodecanoate (n-C12:0) + H+  (cytosol)
   Genes: WP_018620845.1

53. Acyl-[acyl-carrier-protein] synthetase  (n-C10:0), EC 6.2.1.20
   Acyl carrier protein + ATP + Decanoate (n-C10:0) => AMP + Decanoyl-ACP (n-C10:0ACP) + Diphosphate  (cytosol)
   Genes: WP_018622815.1

54. Fatty-acyl-ACP hydrolase, EC 3.1.2.21
   Decanoyl-ACP (n-C10:0ACP) + H2O => Acyl carrier protein + Decanoate (n-C10:0) + H+  (cytosol)
   Genes: WP_018620845.1

55. Acyl-[acyl-carrier-protein] synthetase  (n-C8:0), EC 6.2.1.
   Acyl carrier protein + ATP + Octanoate (n-C8:0) => AMP + Octanoyl-ACP (n-C8:0ACP) + Diphosphate  (cytosol)
   Genes: WP_018622815.1

56. Fatty-acyl-ACP hydrolase, EC 3.1.2.21
   H2O + Octanoyl-ACP (n-C8:0ACP) => Acyl carrier protein + H+ + Octanoate (n-C8:0)  (cytosol)
   Genes: WP_018620845.1

57. Enoyl-[acyl-carrier-protein] reductase (NADPH) (n-C16:1), EC 1.3.1.10
   H+ + NADPH + Trans-3-cis-9-palmitoleoyl-[acyl-carrier protein] => Cis-hexadec-9-enoyl-[acyl-carrier protein] (n-C16:1) + NADP+  (cytosol)
   Genes: WP_018618324.1

58. Fatty-acyl-ACP hydrolase, EC 3.1.2.14
   H2O + Cis-tetradec-7-enoyl-[acyl-carrier protein] (n-C14:1) => Acyl carrier protein + H+ + Tetradecenoate (n-C14:1)  (cytosol)
   Genes: WP_018620845.1

59. Enoyl-[acyl-carrier-protein] reductase (NADPH) (n-C16:0), EC 1.3.1.10
   H+ + NADPH + Trans-Hexadec-2-enoyl-[acyl-carrier protein] => NADP+ + Palmitoyl-ACP (n-C16:0ACP)  (cytosol)
   Genes: WP_018618324.1

60. Enoyl-[acyl-carrier-protein] reductase (NADPH) (n-C14:0), EC 2.3.1.86
   H+ + NADPH + Trans-Tetradec-2-enoyl-[acyl-carrier protein] => Myristoyl-ACP (n-C14:0ACP) + NADP+  (cytosol)
   Genes: WP_018618324.1

61. Enoyl-[acyl-carrier-protein] reductase (NADPH) (n-C12:0), EC 2.3.1.86
   H+ + NADPH + Trans-Dodec-2-enoyl-[acyl-carrier protein] => Dodecanoyl-ACP (n-C12:0ACP) + NADP+  (cytosol)
   Genes: WP_018618324.1

62. Enoyl-[acyl-carrier-protein] reductase (NADPH) (n-C10:0), EC 2.3.1.86
   H+ + NADPH + Trans-Dec-2-enoyl-[acyl-carrier protein] => Decanoyl-ACP (n-C10:0ACP) + NADP+  (cytosol)
   Genes: WP_018618324.1

63. Trans-2-decenoyl-ACP isomerase
   Trans-Dec-2-enoyl-[acyl-carrier protein] <=> Cis-dec-3-enoyl-[acyl-carrier protein] (n-C10:1)  (cytosol)

64. 3-oxoacyl-[acyl-carrier-protein] synthase (n-C12:1), EC 2.3.1.41
   Cis-dec-3-enoyl-[acyl-carrier protein] (n-C10:1) + H+ + Malonyl-[acyl-carrier protein] => 3-oxo-cis-dodec-5-enoyl-[acyl-carrier protein] + Acyl carrier protein + CO2  (cytosol)
   Genes: WP_018617631.1 or WP_018617788.1 or WP_018618829.1

65. 3-oxoacyl-[acyl-carrier-protein] reductase (n-C12:1), EC 1.1.1.100
   3-oxo-cis-dodec-5-enoyl-[acyl-carrier protein] + H+ + NADPH => (R)-3-hydroxy-cis-dodec-5-enoyl-[acyl-carrier protein] + NADP+  (cytosol)
   Genes: WP_018618180.1 or WP_018621288.1 or WP_018621793.1 or WP_018622547.1

66. 3-hydroxyacyl-[acyl-carrier-protein] dehydratase (n-C12:1), EC 4.2.1.61
   (R)-3-hydroxy-cis-dodec-5-enoyl-[acyl-carrier protein] => H2O + Trans-3-cis-5-dodecenoyl-[acyl-carrier protein]  (cytosol)

67. Enoyl-[acyl-carrier-protein] reductase (NADH) (n-C12:1), EC 1.3.1.9
   H+ + NADH + Trans-3-cis-5-dodecenoyl-[acyl-carrier protein] => Cis-dodec-5-enoyl-[acyl-carrier protein] (n-C12:1) + NAD+  (cytosol)
   Genes: WP_018618324.1

68. 3-oxoacyl-[acyl-carrier-protein] synthase (n-C14:1), EC 2.3.1.41
   Cis-dodec-5-enoyl-[acyl-carrier protein] (n-C12:1) + H+ + Malonyl-[acyl-carrier protein] => 3-oxo-cis-myristol-7-eoyl-[acyl-carrier protein] + Acyl carrier protein + CO2  (cytosol)
   Genes: WP_018617631.1 or WP_018617788.1 or WP_018618829.1

69. 3-oxoacyl-[acyl-carrier-protein] reductase (n-C14:1), EC 1.1.1.100
   3-oxo-cis-myristol-7-eoyl-[acyl-carrier protein] + H+ + NADPH => (R)-3-hydroxy-cis-myristol-7-eoyl-[acyl-carrier protein] + NADP+  (cytosol)
   Genes: WP_018618180.1 or WP_018621288.1 or WP_018621793.1 or WP_018622547.1

70. 3-hydroxyacyl-[acyl-carrier-protein] dehydratase (n-C14:1), EC 4.2.1.61
   (R)-3-hydroxy-cis-myristol-7-eoyl-[acyl-carrier protein] => H2O + Trans-3-cis-7-myristoleoyl-[acyl-carrier protein]  (cytosol)

71. Enoyl-[acyl-carrier-protein] reductase (NADH) (n-C14:1), EC 1.3.1.9
   H+ + NADH + Trans-3-cis-7-myristoleoyl-[acyl-carrier protein] => NAD+ + Cis-tetradec-7-enoyl-[acyl-carrier protein] (n-C14:1)  (cytosol)
   Genes: WP_018618324.1

72. Enoyl-[acyl-carrier-protein] reductase (NADPH) (n-C14:1), EC 1.3.1.10
   H+ + NADPH + Trans-3-cis-7-myristoleoyl-[acyl-carrier protein] => NADP+ + Cis-tetradec-7-enoyl-[acyl-carrier protein] (n-C14:1)  (cytosol)
   Genes: WP_018618324.1

73. Enoyl-[acyl-carrier-protein] reductase (NADPH) (n-C12:1), EC 1.3.1.10
   H+ + NADPH + Trans-3-cis-5-dodecenoyl-[acyl-carrier protein] => Cis-dodec-5-enoyl-[acyl-carrier protein] (n-C12:1) + NADP+  (cytosol)
   Genes: WP_018618324.1

74. Enoyl-[acyl-carrier-protein] reductase (NADPH) (n-C8:0), EC 2.3.1.86
   H+ + NADPH + Trans-Oct-2-enoyl-[acyl-carrier protein] => NADP+ + Octanoyl-ACP (n-C8:0ACP)  (cytosol)
   Genes: WP_018618324.1

75. Enoyl-[acyl-carrier-protein] reductase (NADPH) (n-C6:0), EC 2.3.1.86
   H+ + NADPH + Trans-Hex-2-enoyl-[acyl-carrier protein] => Hexanoyl-ACP (n-C6:0ACP) + NADP+  (cytosol)
   Genes: WP_018618324.1

76. Enoyl-[acyl-carrier-protein] reductase (NADPH) (n-C4:0), EC 2.3.1.86
   But-2-enoyl-[acyl-carrier protein] + H+ + NADPH => Butyryl-ACP (n-C4:0ACP) + NADP+  (cytosol)
   Genes: WP_018618324.1

77. D-alanine-D-alanine ligase (reversible), EC 6.3.2.4
   2 D-Alanine + ATP <=> ADP + D-Alanyl-D-alanine + H+ + Phosphate  (cytosol)
   Genes: WP_018619963.1

78. UDP-N-acetylmuramoyl-L-alanyl-D-glutamyl-meso-2,6-diaminopimeloyl-D-alanyl-D-alanine synthetase, EC 6.3.2.10
   D-Alanyl-D-alanine + ATP + UDP-N-acetylmuramoyl-L-alanyl-D-gamma-glutamyl-meso-2,6-diaminopimelate => ADP + H+ + Phosphate + UDP-N-acetylmuramoyl-L-alanyl-D-glutamyl-meso-2,6-diaminopimeloyl-D-alanyl-D-alanine  (cytosol)
   Genes: WP_018620955.1

79. Phospho-N-acetylmuramoyl-pentapeptide-transferase (meso-2,6-diaminopimelate), EC 2.7.8.13
   Undecaprenyl phosphate + UDP-N-acetylmuramoyl-L-alanyl-D-glutamyl-meso-2,6-diaminopimeloyl-D-alanyl-D-alanine => Undecaprenyl-diphospho-N-acetylmuramoyl-L-alanyl-D-glutamyl-meso-2,6-diaminopimeloyl-D-alanyl-D-alanine + UMP  (cytosol)
   Genes: WP_018617944.1

80. UDP-N-acetylglucosamine-N-acetylmuramyl-(pentapeptide)pyrophosphoryl-undecaprenol N-acetylglucosamine transferase, EC 2.4.1.227
   UDP-N-acetyl-D-glucosamine + Undecaprenyl-diphospho-N-acetylmuramoyl-L-alanyl-D-glutamyl-meso-2,6-diaminopimeloyl-D-alanyl-D-alanine => H+ + Undecaprenyl-diphospho-N-acetylmuramoyl-(N-acetylglucosamine)-L-ala-D-glu-meso-2,6-diaminopimeloyl-D-ala-D-ala + UDP  (cytosol)
   Genes: WP_018618027.1

81. Ethanolamine ammonia-lyase, EC 4.3.1.7
   Ethanolamine => Acetaldehyde + Ammonium  (cytosol)
   Genes: WP_018622507.1 and WP_018622508.1

82. Fatty-acid-CoA ligase (decanoate transport via vectoral Co-A coupling)
   ATP [cytosol] + CoA [cytosol] + Decanoate (n-C10:0) [periplasm] + H+ [periplasm] => AMP [cytosol] + Decanoyl-CoA (n-C10:0CoA) [cytosol] + H+ [cytosol] + Diphosphate [cytosol]
   Genes: WP_018617915.1 or WP_018619337.1

83. Fatty-acid-CoA ligase (dodecanoate transport via vectoral Co-A coupling)
   ATP [cytosol] + CoA [cytosol] + Dodecanoate (n-C12:0) [periplasm] + H+ [periplasm] => AMP [cytosol] + Dodecanoyl-CoA (n-C12:0CoA) [cytosol] + H+ [cytosol] + Diphosphate [cytosol]
   Genes: WP_018617915.1 or WP_018619337.1

84. Fatty-acid-CoA ligase (tetradecanoate transport via vectoral Co-A coupling)
   ATP [cytosol] + CoA [cytosol] + H+ [periplasm] + Tetradecanoate (n-C14:0) [periplasm] => AMP [cytosol] + H+ [cytosol] + Diphosphate [cytosol] + Tetradecanoyl-CoA (n-C14:0CoA) [cytosol]
   Genes: WP_018617915.1 or WP_018619337.1

85. Fatty-acid-CoA thioesterase (tetradecanoate), EC 3.1.2.2
   H2O + Tetradecanoyl-CoA (n-C14:0CoA) => CoA + H+ + Tetradecanoate (n-C14:0)  (cytosol)
   Genes: WP_018619087.1

86. Fatty-acid-CoA ligase (tetradecenoate transport via vectoral Co-A coupling)
   ATP [cytosol] + CoA [cytosol] + H+ [periplasm] + Tetradecenoate (n-C14:1) [periplasm] => AMP [cytosol] + H+ [cytosol] + Diphosphate [cytosol] + Tetradecenoyl-CoA (n-C14:1CoA) [cytosol]
   Genes: WP_018617915.1 or WP_018619337.1

87. Fatty-acid-CoA ligase (hexadecanoate transport via vectoral Co-A coupling)
   ATP [cytosol] + CoA [cytosol] + H+ [periplasm] + Hexadecanoate (n-C16:0) [periplasm] => AMP [cytosol] + H+ [cytosol] + Palmitoyl-CoA (n-C16:0CoA) [cytosol] + Diphosphate [cytosol]
   Genes: WP_018617915.1 or WP_018619337.1

88. Fatty-acid-CoA thioesterase (hexadecanoate), EC 3.1.2.22
   H2O + Palmitoyl-CoA (n-C16:0CoA) => CoA + H+ + Hexadecanoate (n-C16:0)  (cytosol)
   Genes: WP_018619087.1

89. Fatty-acid-CoA ligase (hexadecenoate transport via vectoral Co-A coupling)
   ATP [cytosol] + CoA [cytosol] + H+ [periplasm] + Hexadecenoate (n-C16:1) [periplasm] => AMP [cytosol] + H+ [cytosol] + Hexadecenoyl-CoA (n-C16:1CoA) [cytosol] + Diphosphate [cytosol]
   Genes: WP_018617915.1 or WP_018619337.1

90. Fatty-acid-CoA thioesterase (hexadecenoate)
   H2O + Hexadecenoyl-CoA (n-C16:1CoA) => CoA + H+ + Hexadecenoate (n-C16:1)  (cytosol)
   Genes: WP_018619087.1

91. Fatty-acid-CoA ligase (octadecanoate transport via vectoral Co-A coupling)
   ATP [cytosol] + CoA [cytosol] + H+ [periplasm] + Octadecanoate (n-C18:0) [periplasm] => AMP [cytosol] + H+ [cytosol] + Diphosphate [cytosol] + Stearoyl-CoA (n-C18:0CoA) [cytosol]
   Genes: WP_018617915.1 or WP_018619337.1

92. Fatty-acid-CoA ligase (octadecenoate transport via vectoral Co-A coupling)
   ATP [cytosol] + CoA [cytosol] + H+ [periplasm] + Octadecenoate (n-C18:1) [periplasm] => AMP [cytosol] + H+ [cytosol] + Octadecenoyl-CoA (n-C18:1CoA) [cytosol] + Diphosphate [cytosol]
   Genes: WP_018617915.1 or WP_018619337.1

93. Fatty-acid-CoA ligase (hexanoate transport via vectoral Co-A coupling)
   ATP [cytosol] + CoA [cytosol] + H+ [periplasm] + Hexanoate (n-C6:0) [periplasm] => AMP [cytosol] + H+ [cytosol] + Hexanoyl-CoA (n-C6:0CoA) [cytosol] + Diphosphate [cytosol]
   Genes: WP_018617915.1 or WP_018619337.1

94. Fatty-acid-CoA ligase (octanoate transport via vectoral Co-A coupling)
   ATP [cytosol] + CoA [cytosol] + H+ [periplasm] + Octanoate (n-C8:0) [periplasm] => AMP [cytosol] + H+ [cytosol] + Octanoyl-CoA (n-C8:0CoA) [cytosol] + Diphosphate [cytosol]
   Genes: WP_018617915.1 or WP_018619337.1

95. Glucosamine-1-phosphate N-acetyltransferase, EC 2.3.1.157
   Acetyl-CoA + D-Glucosamine 1-phosphate => N-Acetyl-D-glucosamine 1-phosphate + CoA + H+  (cytosol)
   Genes: WP_018618241.1 or WP_040585459.1

96. UDP-N-acetylglucosamine diphosphorylase, EC 2.7.7.23
   N-Acetyl-D-glucosamine 1-phosphate + H+ + UTP => Diphosphate + UDP-N-acetyl-D-glucosamine  (cytosol)
   Genes: WP_018618241.1 or WP_040585459.1

97. UDP-N-acetylglucosamine:undecaprenylphosphate N-acetylglucosamine -1-phosphate transferase
   UDP-N-acetyl-D-glucosamine + Undecaprenyl phosphate => UMP + Undecaprenyl diphospho N-acetyl-glucosamine  (cytosol)
   Genes: WP_018619582.1

98. UDP-N-acetylglucosamine 1-carboxyvinyltransferase, EC 2.5.1.7
   Phosphoenolpyruvate + UDP-N-acetyl-D-glucosamine => Phosphate + UDP-N-acetyl-3-O-(1-carboxyvinyl)-D-glucosamine  (cytosol)
   Genes: WP_018620307.1

99. UDP-N-acetylenolpyruvoylglucosamine reductase, EC 1.3.1.98
   H+ + NADPH + UDP-N-acetyl-3-O-(1-carboxyvinyl)-D-glucosamine => NADP+ + UDP-N-acetylmuramate  (cytosol)
   Genes: WP_018617794.1

100. UDP-N-acetylmuramoyl-L-alanine synthetase, EC 6.3.2.8
   L-Alanine + ATP + UDP-N-acetylmuramate => ADP + H+ + Phosphate + UDP-N-acetylmuramoyl-L-alanine  (cytosol)
   Genes: WP_018618028.1

101. UDP-N-acetylmuramoyl-L-alanyl-D-glutamate synthetase, EC 6.3.2.9
   ATP + D-Glutamate + UDP-N-acetylmuramoyl-L-alanine => ADP + H+ + Phosphate + UDP-N-acetylmuramoyl-L-alanyl-D-glutamate  (cytosol)
   Genes: WP_018618025.1

102. UDP-N-acetylmuramoyl-L-alanyl-D-glutamyl-meso-2,6-diaminopimelate synthetase, EC 6.3.2.13
   Meso-2,6-Diaminoheptanedioate + ATP + UDP-N-acetylmuramoyl-L-alanyl-D-glutamate => ADP + H+ + Phosphate + UDP-N-acetylmuramoyl-L-alanyl-D-gamma-glutamyl-meso-2,6-diaminopimelate  (cytosol)
   Genes: WP_018617945.1

103. Glucose-1-phosphate thymidylyltransferase, EC 2.7.7.24
   DTTP + D-Glucose 1-phosphate + H+ => DTDPglucose + Diphosphate  (cytosol)
   Genes: WP_018617897.1 or WP_018619558.1

104. DTDPglucose 4,6-dehydratase, EC 4.2.1.46
   DTDPglucose => DTDP-4-dehydro-6-deoxy-D-glucose + H2O  (cytosol)
   Genes: WP_018617896.1 or WP_018618540.1 or WP_018619559.1 or WP_018620667.1 or WP_018622359.1

105. DTDP-4-dehydrorhamnose 3,5-epimerase, EC 5.1.3.13
   DTDP-4-dehydro-6-deoxy-D-glucose => DTDP-4-dehydro-6-deoxy-L-mannose  (cytosol)
   Genes: WP_018618408.1

106. DTDP-4-dehydrorhamnose reductase, EC 1.1.1.133
   DTDP-4-dehydro-6-deoxy-L-mannose + H+ + NADPH => DTDP-L-rhamnose + NADP+  (cytosol)
   Genes: WP_018618295.1

107. UTP-glucose-1-phosphate uridylyltransferase (irreversible), EC 2.7.7.9
   D-Glucose 1-phosphate + H+ + UTP => Diphosphate + UDPglucose  (cytosol)
   Genes: WP_018620729.1

108. UDPglucose 6-dehydrogenase, EC 1.1.1.22
   H2O + 2 NAD+ + UDPglucose => 3 H+ + 2 NADH + UDP-D-glucuronate  (cytosol)
   Genes: WP_018620930.1

109. Glutamine-fructose-6-phosphate transaminase, EC 2.6.1.16
   D-Fructose 6-phosphate + L-Glutamine => D-Glucosamine 6-phosphate + L-Glutamate  (cytosol)
   Genes: WP_018620001.1

110. Phosphoglucosamine mutase, EC 5.4.2.10
   D-Glucosamine 1-phosphate <=> D-Glucosamine 6-phosphate  (cytosol)

111. Glutamate racemase, EC 5.1.1.3
   D-Glutamate <=> L-Glutamate  (cytosol)
   Genes: WP_018620526.1

112. Myo-inositol 1-phosphatase, EC 3.1.3.25
   H2O + 1D-myo-Inositol 1-phosphate => Myo-Inositol + Phosphate  (cytosol)
   Genes: WP_018621437.1

113. Undecaprenyl-diphosphatase
   H2O + Undecaprenyl diphosphate => H+ + Phosphate + Undecaprenyl phosphate  (cytosol)
   Genes: WP_018620390.1

114. Undecaprenyl phosphate 4-amino-4-deoxy L-arabinose synthase
   Undecaprenyl phosphate + Uridine 5''-diphospho-{beta}-4-deoxy-4-amino-L-arabinose => Undecaprenyl phosphate-4-amino-4-deoxy-L-arabinose + UDP  (cytosol)
   Genes: WP_018620590.1 or WP_018622629.1

115. Undecaprenyl-diphosphatase (periplasm)
   H2O + Undecaprenyl diphosphate => H+ + Phosphate + Undecaprenyl phosphate  (extracellular space)
   Genes: WP_018620390.1

116. Undecaprenyl-diphosphatase (periplasm)
   H2O + Undecaprenyl diphosphate => H+ + Phosphate + Undecaprenyl phosphate  (periplasm)

117. UDPgalactopyranose mutase, EC 5.4.99.9
   UDPgalactose => UDP-D-galacto-1,4-furanose  (cytosol)
   Genes: WP_018621589.1

118. GDP-mannose phyrophosphatase, EC 3.6.1.21
   GDP-D-mannose + H2O => GMP + 2 H+ + D-Mannose 1-phosphate  (cytosol)
   Genes: WP_018622209.1

119. Mannose-1-phosphate guanylyltransferase (GDP), EC 2.7.7.22
   GDP + H+ + D-Mannose 1-phosphate => GDP-D-mannose + Phosphate  (cytosol)
   Genes: WP_018618556.1

Genes: WP_018618180.1, WP_018621288.1, WP_018621793.1, WP_018622547.1, WP_018617631.1, WP_018617788.1, WP_018618829.1, WP_018622815.1, WP_018619582.1, WP_018619963.1, WP_018618324.1, WP_018622507.1, WP_018622508.1, WP_018620845.1, WP_018619087.1, WP_018617915.1, WP_018619337.1, WP_018618241.1, WP_040585459.1, WP_018617897.1, WP_018619558.1, WP_018620729.1, WP_018622209.1, WP_018620001.1, WP_018620526.1, WP_018618556.1, WP_018621437.1, WP_018617944.1, WP_018618408.1, WP_018618295.1, WP_018617896.1, WP_018618540.1, WP_018619559.1, WP_018620667.1, WP_018622359.1, WP_018617945.1, WP_018620307.1, WP_018618027.1, WP_018618025.1, WP_018618028.1, WP_018617794.1, WP_018620390.1, WP_018621589.1, WP_018620930.1, WP_018620955.1, WP_018620590.1, WP_018622629.1